RNA biosynthesis > transcriptional regulation > Homeobox  transcription factor superfamily > transcription factor (HD-ZIP I/II)
Oryza sativa Kitaake, MapMan bin assignment (PLAZA 5.0)

Identifier: 15.5.3.1
Parent bin: RNA biosynthesis > transcriptional regulation > Homeobox  transcription factor superfamily

Genes assigned to this bin (26):
OsKitaake06g267400, OsKitaake06g027700, OsKitaake08g152300, OsKitaake09g172600, OsKitaake02g268100, OsKitaake07g206200, OsKitaake03g099200, OsKitaake09g081500, OsKitaake06g027800, OsKitaake10g192100, OsKitaake02g040100, OsKitaake04g211500, OsKitaake09g119000, OsKitaake03g055800, OsKitaake03g069000, OsKitaake09g133400, OsKitaake08g180400, OsKitaake04g215700, OsKitaake01g258500, OsKitaake02g320000, OsKitaake02g213200, OsKitaake10g001900, OsKitaake10g077500, OsKitaake08g188900, OsKitaake10g090100,
OsKitaake03g075800
